EMBL GEMs Granulosicoccus antarcticus IMCC3135: Butanoate metabolism
Organism: Granulosicoccus antarcticus IMCC3135
4 reactions and 5 genes.
The model file names no subsystems; reactions are grouped by the subsystem or pathway that their identifiers have in BiGG, VMH, KEGG or MetaCyc, so a group may be only a fragment of its pathway.

- Nicotinamide adenine dinucleotide + R R 2 3 Butanediol <=> H+ + Nicotinamide adenine dinucleotide - reduced + R Acetoin in the cytosol. R R  butanediol dehydrogenase (EC 1.1.1.4), encoded by WP_088918461.1 or WP_088919571.1.
- Nicotinamide adenine dinucleotide + R Acetoin => H+ + Nicotinamide adenine dinucleotide - reduced + Diacetyl in the cytosol. Acetoin dehydrogenase (EC 1.1.1.303), encoded by WP_088918661.1.
- Nicotinamide adenine dinucleotide phosphate + R Acetoin => H+ + Nicotinamide adenine dinucleotide phosphate - reduced + Diacetyl in the cytosol. Acetoin dehydrogenase, encoded by WP_088918661.1.
- CO2 + H2O <=> H+ + Bicarbonate in the cytosol. HCO3 equilibration reaction (EC 4.2.1.1), encoded by WP_088918755.1 or WP_088921608.1 (can also be spontaneous).